Pathway: Neuroactive ligand-receptor interaction - Gymnogyps californianus (California condor)
KEGG pathway gcl04080
Organism: Gymnogyps californianus (California condor) (Eukaryotes > Animals > Birds > Accipitriformes)
Derived from the reference map by orthology, which does not show that the pathway is active here.
Class: Environmental Information Processing > Signaling molecules and interaction

[Interactions and regulation (reference wiring, genes placed by orthology)]
Acetylcholine activates CHRM2 group (CHRM2, CHRM3, CHRM4, CHRM5).
L-Adrenaline/L-Noradrenaline activates ADRA1A group (ADRA1A, ADRA1B, ADRA1D, ADRA2A, ADRA2B, ADRA2C, ADRB1, ADRB2, ADRB3, 127021938 [ADRA2C]).
Dopamine activates DRD1 group (DRD1, DRD2, DRD3, DRD4, DRD5, 127017961 [DRD5], 127025318 [DRD5]).
GHRL activates GHSR/127019780 [GHSR].
POMC activates MC1R group (MC1R, MC2R, MC3R, MC4R, MC5R).
F2 group (F2, 127029746 [PRSS1_2_3], 127015317 [PLG], 127015318 [PLG], 127025655 [CTSG], 127026710 [CTSG], 127027200 [GZMA]) activates F2R group (F2R, F2RL1, F2RL2, F2RL3).
UTS2/UTS2B activates UTS2R/127024155 [UTS2R]/127029656 [UTS2R].
127016148 [AVP] activates AVPR1A/AVPR1B.
Anandamide/2-Arachidonoylglycerol activates CNR1.
2-Acetyl-1-alkyl-sn-glycero-3-phosphocholine activates PTAFR.
CALCA/ADM/IAPP activates CALCR/CALCRL.
CRH/UCN3/127023491 [CRH] activates CRHR1/CRHR2.
Calcitonin activates CALCR/CALCRL.
LYPD6/LYPD6B activates CHRNA1 group (CHRNA1, CHRNA2, CHRNA3, CHRNA4, CHRNA5, CHRNA6, CHRNA7, CHRNA9, CHRNA10, CHRNB2, CHRNB3, CHRNB4, CHRND, CHRNG, 127027589 [CHRNA7]).
N-Acetylaspartylglutamate activates GRIN1 group (GRIN1, GRIN2A, GRIN2B, GRIN2C, GRIN3A, GRIN3B).
4-Aminobutanoate activates GABRA4 group (GABRA4, GABRA2, GABRA5, GABRA3, GABRA6, GABRA1, GABRB3, GABRB1, GABRB2, GABRD, GABRG1, GABRG3, GABRG2, GABRP, GABRR3, 127019539 [GABRE], 127017724 [GABRP], 127014329 [GABRR], 127014331 [GABRR], 127019613 [GABRQ]).
Acetylcholine activates CHRNA1 group.
Serotonin activates HTR1B group (HTR1B, HTR1E, HTR1D, HTR1A, HTR1F, HTR2C, HTR2A, HTR2B, HTR4, HTR5A, HTR6, HTR7, 127028908 [HTR1], 127018630 [HTR5], 127016134 [HTR7]).
Histamine activates HRH1 group (HRH1, HRH2, HRH3, 127015393 [HRH2], 127012941 [HRH3], 127021299 [HRH3], 127029922 [HRH3]).
Tyramine/Tryptamine/Octopamine activates TAAR1/TAAR2/127014521 [TAAR].
MLN activates MLNR.
NMU/NMS activates NMUR1/NMUR2.
NPVF activates NPFFR1/NPFFR2.
PRLH activates PRLHR/127016395 [PRLHR]/127025371 [PRLHR].
PMCH activates MCHR1/MCHR2.
GNRH1 activates 127020806 [GNRHR]/127020815 [GNRHR].
TRH activates TRHR/127023440 [TRHR].
GCG/127028368 [GCG] activates 127022410 [GCGR].
GCG/127028368 [GCG] activates GLP1R/GLP2R.
ATP/UTP/ADP activates P2RX1 group (P2RX1, P2RX4, P2RX5, P2RX7, P2RX6).
L-Glutamate activates GRIA1 group (GRIA1, GRIA2, GRIA3, GRIA4, GRIK1, GRIK2, GRIK3, GRIK4, GRID1, GRID2, GRIN1, GRIN2A, GRIN2B, GRIN2C, GRIN3A, GRIN3B).
L-Aspartate activates GRIA1 group.
L-Cysteate activates GRIA1 group.
L-Homocysteic acid activates GRIA1 group.
AGT activates AGTR1/AGTR2.
NPY activates NPY1R group (NPY1R, NPY2R, NPY5R, GPR83, 127022113 [NPY2R], 127017979 [NPY4R], 127022111 [NPY6R], 127019723 [GPR83], 127019725 [GPR83]).
NPW/NPB activates NPBWR1/NPBWR2.
NPS activates NPSR1.
FSHB/CGA activates FSHR.
CGA activates 127014477 [LHCGR].
TSHB/CGA activates TSHR.
GPHB5 activates TSHR.
Melatonin activates MTNR1A group (MTNR1A, GPR50, MTNR1B, 127022172 [MTNR1A]).
1-Acyl-sn-glycerol 3-phosphate activates LPAR4 group (LPAR4, LPAR1, LPAR2, LPAR3).
PTH activates PTH1R/127026483 [PTH1R].
ADCYAP1 activates ADCYAP1R1.
Glycine activates GLRA1 group (GLRA1, GLRA2, GLRA3, GLRB).
beta-Alanine activates GLRA1 group.
Taurine activates GLRA1 group.
N-Arachidonyldopamine activates TRPV1.
NMB/GRP activates NMBR/GRPR/BRS3.
KNG1 activates BDKRB1/BDKRB2.
C3 activates C3AR1.
Bombesin activates NMBR/GRPR/BRS3.
NTS activates NTSR1.
POMC group (POMC, PENK, PDYN, PNOC) activates OPRD1 group (OPRD1, OPRK1, OPRM1, OPRL1).
QRFP activates QRFPR.
Morphine activates OPRD1 group.
Endomorphin-1/Endomorphin-2 activates OPRD1 group.
Prostaglandin D2 activates PTGDR.
Prostaglandin E2 activates PTGER2/PTGER3/PTGER4.
Sphingosine 1-phosphate/Sphinganine 1-phosphate activates S1PR1/S1PR3/S1PR4.
Leukotriene B4 activates 127021142 [LTB4R1].
VIP activates VIPR2 group (VIPR2, 127012710 [VIPR1], 127012711 [VIPR1], 127026549 [VIPR1]).
N-Oleoyldopamine activates TRPV1.
Anandamide activates TRPV1.
Porphyrin activates TSPO/TSPO2.
Palmitoylethanolamide activates TRPV1.
CCK activates CCKAR.
127016147 [OXT] activates OXTR.
SST/CORT activates SSTR1 group (SSTR1, SSTR2, SSTR3, SSTR4, SSTR5).
HCRT activates HCRTR2.
Prostaglandin F2alpha activates PTGFR.
Thromboxane A2 activates TBXA2R.
AGT activates MAS1.
INSL5/127027639 [RLN3] activates RXFP1 group (RXFP1, RXFP2, RXFP3, 127019720 [RXFP2]).
L-Glutamate/L-Aspartate/L-Cysteate activates GRM1 group (GRM1, GRM2, GRM3, GRM4, GRM5, GRM7, GRM8).
127026750 [GH] activates GHR/127027958 [GHR].
Cortisol activates NR3C1.
Triiodothyronine/Thyroxine activates THRB.
EDN1/EDN2/EDN3 activates EDNRA/EDNRB/127019621 [EDNRB].
GAL activates GALR1 group (GALR1, GALR2, GALR3, 127020967 [GALR1], 127022596 [GALR2]).
SPX activates GALR1 group.
TAC1 activates 127025378 [TACR1].
TAC1 activates TACR2.
Adenosine activates ADORA1 group (ADORA1, ADORA2A, ADORA2B, ADORA3, 127026097 [ADORA3]).
ATP/UTP/ADP activates P2RY2 group (P2RY2, P2RY1, P2RY4, P2RY6, LPAR6, LPAR4, P2RY14, P2RY8, P2RY13, 127020782 [P2RY1], 127023114 [P2RY1], 127024854 [LPAR6], 127019491 [P2RY10], 127019493 [P2RY10], 127020160 [CXCR8], 127020161 [CXCR8], 127020375 [CXCR8]).
Leukotriene C4/Leukotriene D4/Leukotriene E4 activates CYSLTR1/CYSLTR2.
4-Aminobutanoate activates GABBR2/GABBR1/GPR156.
PRL/127029704 [PRL] activates PRLR/127028018 [PRLR].
Progesterone activates PGRMC2/PGRMC1.
Progesterone activates PAQR6/PAQR9.
Progesterone activates the complex of PGRMC2/PGRMC1 + TMEM97.

[Genes]
CHRM2 (127026250): muscarinic acetylcholine receptor M2 [K04130]
CHRM3 (127014876): muscarinic acetylcholine receptor M3 [K04131]
CHRM4 (127016655): muscarinic acetylcholine receptor M4 [K04132]
CHRM5 (127017170): muscarinic acetylcholine receptor M5 [K04133]
ADRA1A (127025308): alpha-1A adrenergic receptor [K04135]
ADRA1B (127021966): alpha-1B adrenergic receptor [K04136]
ADRA1D (127015831): alpha-1D adrenergic receptor [K04137]
ADRA2A (127017735): alpha-2A adrenergic receptor [K04138]
ADRA2B (127025349): LOW QUALITY PROTEIN: alpha-2B adrenergic receptor [K04139]
ADRA2C (127015968): LOW QUALITY PROTEIN: alpha-2C adrenergic receptor [K04140]
127021938: alpha-2C adrenergic receptor-like [K04140]
ADRB1 (127017757): beta-1 adrenergic receptor [K04141]
ADRB2 (127022036): beta-2 adrenergic receptor [K04142]
ADRB3 (127025370): LOW QUALITY PROTEIN: beta-3 adrenergic receptor [K04143]
DRD1 (127022056): D(1A) dopamine receptor [K04144]
DRD2 (127025859): D(2) dopamine receptor isoform X1 [K04145]
DRD3 (127015651): D(3) dopamine receptor [K04146]
DRD4 (127016976): D(4) dopamine receptor [K04147]
DRD5 (127015895): D(1B) dopamine receptor [K05840]
127017961: D(1)-like dopamine receptor [K05840]
127025318: D(1) dopamine receptor-like [K05840]
HRH1 (127021510): histamine H1 receptor [K04149]
127015393: octopamine receptor-like [K04150]
HRH2 (127021945): histamine H2 receptor [K04150]
127012941: histamine H3 receptor-like [K04151]
127021299: histamine H3 receptor-like [K04151]
HRH3 (127023356): histamine H3 receptor [K04151]
127029922: histamine H3 receptor-like [K04151]
HTR1B (127014724): 5-hydroxytryptamine receptor 1B [K04153]
HTR1E (127014889): 5-hydroxytryptamine receptor 1E [K04153]
HTR1D (127025145): 5-hydroxytryptamine receptor 1D [K04153]
HTR1A (127027645): 5-hydroxytryptamine receptor 1A [K04153]
HTR1F (127027743): 5-hydroxytryptamine receptor 1F [K04153]
127028908: LOW QUALITY PROTEIN: 5-hydroxytryptamine receptor 1A-like [K04153]
HTR2C (127019646): 5-hydroxytryptamine receptor 2C [K04157]
HTR2A (127019903): 5-hydroxytryptamine receptor 2A [K04157]
HTR2B (127019923): 5-hydroxytryptamine receptor 2B isoform X1 [K04157]
HTR4 (127021969): 5-hydroxytryptamine receptor 4 isoform X1 [K04160]
HTR5A (127013688): 5-hydroxytryptamine receptor 5A [K04161]
127018630: 5-hydroxytryptamine receptor 5A-like [K04161]
HTR6 (127024889): 5-hydroxytryptamine receptor 6 [K04162]
127016134: 5-hydroxytryptamine receptor 7-like [K04163]
HTR7 (127017987): LOW QUALITY PROTEIN: 5-hydroxytryptamine receptor 7 [K04163]
127014521: trace amine-associated receptor 5-like [K05051]
TAAR1 (127015094): trace amine-associated receptor 1 [K05051]
TAAR2 (127015140): trace amine-associated receptor 2 [K05051]
AGT (127015284): angiotensinogen [K09821]
AGTR1 (127020224): type-1 angiotensin II receptor [K04166]
AGTR2 (127019843): type-2 angiotensin II receptor [K04167]
NMB (127020808): neuromedin-B [K05223]
GRP (127027810): gastrin-releasing peptide [K05224]
NMBR (127015059): neuromedin-B receptor [K04168]
GRPR (127029341): gastrin-releasing peptide receptor [K04169]
BRS3 (127019767): bombesin receptor subtype-3 [K04170]
KNG1 (127020263): kininogen-1 [K03898]
BDKRB1 (127017273): B1 bradykinin receptor [K03915]
BDKRB2 (127017119): B2 bradykinin receptor [K03916]
C3 (127028730): complement C3 [K03990]
C3AR1 (127029042): C3a anaphylatoxin chemotactic receptor [K04009]
C5 (127023631): complement C5 isoform X1 [K03994]
CCK (127013630): cholecystokinin [K05226]
CCKAR (127015540): cholecystokinin receptor type A [K04194]
EDN1 (127012864): LOW QUALITY PROTEIN: endothelin-1 [K16366]
EDN2 (127025118): endothelin-2 [K16367]
EDN3 (127023121): endothelin-3 isoform X1 [K05227]
EDNRA (127015902): endothelin-1 receptor [K04197]
EDNRB (127016334): endothelin receptor type B [K04198]
127019621: endothelin receptor type B-like [K04198]
GAL (127017136): galanin peptides isoform X1 [K05244]
SPX (127017164): spexin [K25694]
GALR1 (127013692): galanin receptor type 1 [K04230]
127020967: LOW QUALITY PROTEIN: galanin receptor type 1-like [K04230]
127022596: galanin receptor 2b-like [K04231]
GALR2 (127024151): galanin receptor type 2 [K04231]
GALR3 (127029650): galanin receptor type 3 [K04232]
GHRL (127021640): appetite-regulating hormone [K05254]
127019780: growth hormone secretagogue receptor type 1-like [K04284]
GHSR (127020264): growth hormone secretagogue receptor type 1 [K04284]
POMC (127014431): pro-opiomelanocortin [K05228]
MC1R (127021276): melanocyte-stimulating hormone receptor [K04199]
MC2R (127013499): adrenocorticotropic hormone receptor [K04200]
MC3R (127023331): melanocortin receptor 3 [K04201]
MC4R (127013330): melanocortin receptor 4 [K04202]
MC5R (127012995): melanocortin receptor 5 [K04203]
MLN (127026105): promotilin [K05265]
MLNR (127029522): motilin receptor [K05266]
NMU (127016240): neuromedin-U [K05249]
NMS (127029302): neuromedin-S [K25690]
NMUR1 (127020330): neuromedin-U receptor 1 [K05052]
NMUR2 (127022140): neuromedin-U receptor 2 [K05053]
NPVF (127012687): pro-FMRFamide-related neuropeptide VF [K25692]
NPFFR1 (127017690): LOW QUALITY PROTEIN: neuropeptide FF receptor 1 [K04240]
NPFFR2 (127016008): neuropeptide FF receptor 2 [K08375]
NPS (127018090): LOW QUALITY PROTEIN: neuropeptide S [K25691]
NPSR1 (127029967): neuropeptide S receptor [K08376]
NPY (127013557): pro-neuropeptide Y [K05232]
NPY1R (127016141): neuropeptide Y receptor type 1 [K04204]
NPY2R (127015992): neuropeptide Y receptor type 2 [K04205]
127022113: neuropeptide Y receptor type 2-like [K04205]
127017979: neuropeptide Y receptor type 4-2-like [K04206]
NPY5R (127016133): neuropeptide Y receptor type 5 [K04207]
127022111: neuropeptide Y receptor type 6-like [K04208]
127019723: G-protein coupled receptor 83-like [K04210]
127019725: G-protein coupled receptor 83-like [K04210]
GPR83 (127028717): G-protein coupled receptor 83 [K04210]
NPW (127022531): LOW QUALITY PROTEIN: neuropeptide W [K23141]
NPB (127024166): neuropeptide B [K05267]
NPBWR1 (127013646): neuropeptides B/W receptor type 1 [K05268]
NPBWR2 (127023454): neuropeptides B/W receptor type 2 [K08377]
NTS (127029370): neurotensin/neuromedin N [K05235]
NTSR1 (127023467): neurotensin receptor type 1 [K04211]
PENK (127013827): LOW QUALITY PROTEIN: proenkephalin-A [K18832]
PDYN (127023459): LOW QUALITY PROTEIN: proenkephalin-B [K15840]
PNOC (127015262): prepronociceptin [K25696]
OPRD1 (127025023): delta-type opioid receptor [K04213]
OPRK1 (127013050): kappa-type opioid receptor isoform X1 [K04214]
OPRM1 (127014140): mu-type opioid receptor isoform X1 [K04215]
OPRL1 (127023257): nociceptin receptor isoform X1 [K04216]
OGFRL1 (127014721): opioid growth factor receptor-like protein 1 isoform X1 [K27951]
OGFR (127023354): opioid growth factor receptor [K27951]
QRFP (127023816): orexigenic neuropeptide QRFP [K25693]
QRFPR (127015680): pyroglutamylated RF-amide peptide receptor isoform X1 [K08378]
HCRT (127026556): orexin [K05246]
HCRTR2 (127014712): orexin receptor type 2 [K04239]
127016147: neurophysin 1 [K05243]
OXTR (127021646): oxytocin receptor [K04229]
SST (127020347): somatostatin [K05237]
CORT (127024881): cortistatin [K05238]
SSTR1 (127016986): somatostatin receptor type 1 [K04217]
SSTR2 (127024124): somatostatin receptor type 2 [K04218]
SSTR3 (127026956): somatostatin receptor type 3 [K04219]
SSTR4 (127014945): somatostatin receptor type 4 [K04220]
SSTR5 (127022314): somatostatin receptor type 5 [K04221]
TAC1 (127013389): protachykinin-1 isoform X1 [K05239]
127025378: LOW QUALITY PROTEIN: substance-P receptor-like [K04222]
TACR2 (127017928): LOW QUALITY PROTEIN: substance-K receptor [K04223]
TACR3 (127015987): neuromedin-K receptor [K04224]
UTS2 (127024875): urotensin-2 [K05248]
UTS2B (127020329): urotensin-2B [K24267]
UTS2R (127024037): urotensin-2 receptor [K04241]
127024155: urotensin-2 receptor-like [K04241]
127029656: LOW QUALITY PROTEIN: urotensin-2 receptor-like [K04241]
127016148: vasotocin-neurophysin VT [K05242]
AVPR1A (127022442): vasopressin V1a receptor [K04226]
AVPR1B (127026300): LOW QUALITY PROTEIN: vasopressin V1b receptor [K04227]
F2 (127017067): prothrombin [K01313; EC 3.4.21.5]
127025655: mast cell protease 1A-like [K01319; EC 3.4.21.20]
127026710: LOW QUALITY PROTEIN: cathepsin G-like [K01319; EC 3.4.21.20]
127027200: granzyme A-like [K01352; EC 3.4.21.78]
127015317: plasminogen-like [K01315; EC 3.4.21.7]
127015318: plasminogen-like [K01315; EC 3.4.21.7]
127029746: trypsin I-P1-like [K01312; EC 3.4.21.4]
F2R (127027770): proteinase-activated receptor 1 [K03914]
F2RL1 (127027525): proteinase-activated receptor 2 [K04234]
F2RL2 (127027172): proteinase-activated receptor 3 [K04235]
F2RL3 (127025606): proteinase-activated receptor 4 [K04236]
PRLH (127013862): prolactin-releasing peptide [K05269]
127016395: prolactin-releasing peptide receptor-like [K04314]
PRLHR (127017813): LOW QUALITY PROTEIN: prolactin-releasing peptide receptor [K04314]
127025371: prolactin-releasing peptide receptor-like [K04314]
PMCH (127014942): pro-MCH [K05229]
MCHR1 (127024008): melanin-concentrating hormone receptor 1 [K04320]
MCHR2 (127014532): LOW QUALITY PROTEIN: melanin-concentrating hormone receptor 2 [K05054]
FSHB (127017181): follitropin subunit beta [K05250]
CGA (127015121): LOW QUALITY PROTEIN: glycoprotein hormones alpha chain [K08522]
FSHR (127014974): follicle-stimulating hormone receptor isoform X1 [K04247]
127014477: lutropin-choriogonadotropic hormone receptor [K04248]
TSHB (127026308): thyrotropin subunit beta [K05251]
GPHB5 (127017199): glycoprotein hormone beta-5 [K25484]
TSHR (127016899): thyrotropin receptor [K04249]
PTGDR (127017068): prostaglandin D2 receptor [K04332]
PTGER2 (127016875): prostaglandin E2 receptor EP2 subtype [K04259]
PTGER3 (127019353): prostaglandin E2 receptor EP3 subtype [K04260]
PTGER4 (127027669): prostaglandin E2 receptor EP4 subtype [K04261]
PTGFR (127019307): prostaglandin F2-alpha receptor [K04262]
TBXA2R (127025588): thromboxane A2 receptor [K04264]
ADORA1 (127026357): adenosine receptor A1 [K04265]
ADORA2A (127022922): adenosine receptor A2a [K04266]
ADORA2B (127024493): adenosine receptor A2b [K04267]
127026097: adenosine receptor A3-like [K04268]
ADORA3 (127026284): adenosine receptor A3 [K04268]
P2RY2 (127012727): P2Y purinoceptor 2 isoform X1 [K04269]
P2RY1 (127020137): P2Y purinoceptor 1 [K04270]
127020782: LOW QUALITY PROTEIN: P2Y purinoceptor 1-like [K04270]
127023114: P2Y purinoceptor 1-like [K04270]
P2RY4 (127019630): P2Y purinoceptor 4 [K04271]
P2RY6 (127012716): LOW QUALITY PROTEIN: P2Y purinoceptor 6 [K04272]
LPAR6 (127013884): lysophosphatidic acid receptor 6 [K04273]
127024854: lysophosphatidic acid receptor 6-like [K04273]
127019491: putative P2Y purinoceptor 10 [K04274]
127019493: putative P2Y purinoceptor 10 [K04274]
P2RY14 (127019897): P2Y purinoceptor 14 [K04299]
P2RY8 (127029557): P2Y purinoceptor 8 [K08386]
P2RY13 (127020147): P2Y purinoceptor 13 [K08388]
127020160: G-protein coupled receptor 35-like [K04276]
127020161: LOW QUALITY PROTEIN: G-protein coupled receptor 35-like [K04276]
127020375: G-protein coupled receptor 35-like [K04276]
CNR1 (127014909): cannabinoid receptor 1 isoform X1 [K04277]
PTAFR (127025044): platelet-activating factor receptor [K04279]
GNRH1 (127025220): progonadoliberin-1 [K05252]
127020806: LOW QUALITY PROTEIN: putative gonadotropin-releasing hormone II receptor [K04280]
127020815: gonadotropin-releasing hormone II receptor-like [K04280]
TRH (127021415): thyrotropin releasing hormone [K05253]
TRHR (127013689): thyrotropin-releasing hormone receptor [K04282]
127023440: thyrotropin-releasing hormone receptor-like [K04282]
MTNR1A (127015835): melatonin receptor type 1A [K04285]
GPR50 (127019605): melatonin-related receptor [K04285]
127022172: melatonin receptor type 1A-like [K04285]
MTNR1B (127024216): melatonin receptor type 1B [K04286]
LPAR1 (127027299): lysophosphatidic acid receptor 1 isoform X1 [K04289]
LPAR2 (127028732): lysophosphatidic acid receptor 2 [K04291]
LPAR3 (127019276): lysophosphatidic acid receptor 3 [K04294]
LPAR4 (127019492): lysophosphatidic acid receptor 4 [K04275]
S1PR1 (127018880): sphingosine 1-phosphate receptor 1 [K04288]
S1PR3 (127027723): sphingosine 1-phosphate receptor 3 [K04290]
S1PR4 (127025652): sphingosine 1-phosphate receptor 4 [K04293]
127021142: leukotriene B4 receptor 1-like [K04296]
MAS1 (127015105): proto-oncogene Mas [K04303]
127027639: relaxin-3-like [K22000]
INSL5 (127019419): insulin-like peptide INSL5 [K22001]
RXFP1 (127015573): relaxin receptor 1 [K04306]
127019720: relaxin receptor 1-like [K04307]
RXFP2 (127029459): LOW QUALITY PROTEIN: relaxin receptor 2 [K04307]
RXFP3 (127027707): relaxin-3 receptor 1 [K08397]
CYSLTR1 (127019616): cysteinyl leukotriene receptor 1 [K04322]
CYSLTR2 (127029415): cysteinyl leukotriene receptor 2 isoform X1 [K04323]
CALCA (127017104): calcitonin [K12332]
ADM (127016761): pro-adrenomedullin [K12333]
IAPP (127029623): islet amyloid polypeptide [K08039]
CALCR (127013633): calcitonin receptor [K04576]
CALCRL (127018259): calcitonin gene-related peptide type 1 receptor [K04577]
CRH (127013386): corticoliberin [K05256]
127023491: LOW QUALITY PROTEIN: corticoliberin-like [K05256]
UCN3 (127029572): urocortin-3 [K05257]
CRHR1 (127026505): corticotropin-releasing factor receptor 1 [K04578]
CRHR2 (127013038): corticotropin-releasing factor receptor 2 [K04579]
GIP (127026756): gastric inhibitory polypeptide [K05258]
GCG (127018606): pro-glucagon [K05259]
127028368: exendin-3-like [K05259]
127022410: glucagon receptor-like [K04583]
GLP1R (127014779): glucagon-like peptide 1 receptor [K04581]
GLP2R (127024148): glucagon-like peptide 2 receptor [K04582]
GHRHR (127013665): growth hormone-releasing hormone receptor [K04584]
PTH (127017409): parathyroid hormone [K05261]
PTH1R (127013763): parathyroid hormone/parathyroid hormone-related peptide receptor [K04585]
127026483: parathyroid hormone/parathyroid hormone-related peptide receptor-like [K04585]
ADCYAP1 (127013352): pituitary adenylate cyclase-activating polypeptide [K05262]
ADCYAP1R1 (127013065): pituitary adenylate cyclase-activating polypeptide type I receptor [K04587]
SCTR (127018443): LOW QUALITY PROTEIN: secretin receptor [K04588]
VIP (127014939): VIP peptides isoform X1 [K05264]
127012710: vasoactive intestinal polypeptide receptor 1-like [K04589]
127012711: vasoactive intestinal polypeptide receptor-like [K04589]
127026549: vasoactive intestinal polypeptide receptor 1-like [K04589]
VIPR2 (127013040): vasoactive intestinal polypeptide receptor 2 [K04590]
GRM1 (127014508): LOW QUALITY PROTEIN: metabotropic glutamate receptor 1 [K04603]
GRM2 (127021692): LOW QUALITY PROTEIN: metabotropic glutamate receptor 2 [K04605]
GRM3 (127019240): metabotropic glutamate receptor 3 isoform X1 [K04606]
GRM4 (127026158): metabotropic glutamate receptor 4 [K04607]
GRM5 (127018121): metabotropic glutamate receptor 5 isoform X1 [K04604]
GRM7 (127021577): metabotropic glutamate receptor 7 isoform X1 [K04609]
GRM8 (127014428): metabotropic glutamate receptor 8 [K04610]
GABBR2 (127012999): gamma-aminobutyric acid type B receptor subunit 2 [K04615]
GABBR1 (127028945): LOW QUALITY PROTEIN: gamma-aminobutyric acid type B receptor subunit 1 [K04615]
GPR156 (127027320): probable G-protein coupled receptor 156 [K04617]
PAQR6 (127026886): membrane progestin receptor delta [K26169]
PAQR9 (127020323): membrane progestin receptor epsilon [K26170]
GRIN1 (127023669): glutamate receptor ionotropic, NMDA 1 isoform X1 [K05208]
GRIN2A (127022510): glutamate receptor ionotropic, NMDA 2A [K05209]
GRIN2B (127018958): glutamate receptor ionotropic, NMDA 2B [K05210]
GRIN2C (127024091): LOW QUALITY PROTEIN: glutamate receptor ionotropic, NMDA 2C [K05211]
GRIN3A (127027668): glutamate receptor ionotropic, NMDA 3A [K05213]
GRIN3B (127025685): LOW QUALITY PROTEIN: glutamate receptor ionotropic, NMDA 3B [K05214]
GABRA4 (127015497): gamma-aminobutyric acid receptor subunit alpha-4 isoform X1 [K05175]
GABRA2 (127015637): gamma-aminobutyric acid receptor subunit alpha-2 [K05175]
GABRA5 (127016859): gamma-aminobutyric acid receptor subunit alpha-5 [K05175]
GABRA3 (127019626): gamma-aminobutyric acid receptor subunit alpha-3 isoform X1 [K05175]
GABRA6 (127022191): gamma-aminobutyric acid receptor subunit alpha-6 [K05175]
GABRA1 (127022192): gamma-aminobutyric acid receptor subunit alpha-1 [K05175]
GABRB3 (127012521): gamma-aminobutyric acid receptor subunit beta-3 isoform X1 [K05181]
GABRB1 (127015551): gamma-aminobutyric acid receptor subunit beta-1 isoform X1 [K05181]
GABRB2 (127021881): gamma-aminobutyric acid receptor subunit beta-2 [K05181]
GABRD (127024743): gamma-aminobutyric acid receptor subunit delta [K05184]
127019539: gamma-aminobutyric acid receptor subunit gamma-4 isoform X1 [K05185]
GABRG1 (127015549): gamma-aminobutyric acid receptor subunit gamma-1 [K05186]
GABRG3 (127019063): gamma-aminobutyric acid receptor subunit gamma-3 [K05186]
GABRG2 (127022193): gamma-aminobutyric acid receptor subunit gamma-2 isoform X1 [K05186]
127017724: gamma-aminobutyric acid receptor subunit pi-like [K05189]
GABRP (127022002): gamma-aminobutyric acid receptor subunit pi [K05189]
127014329: gamma-aminobutyric acid receptor subunit rho-2 [K05190]
127014331: gamma-aminobutyric acid receptor subunit rho-1 isoform X1 [K05190]
GABRR3 (127025574): gamma-aminobutyric acid receptor subunit rho-3 [K05190]
127019613: gamma-aminobutyric acid receptor subunit beta-4 isoform X1 [K05192]
LYPD6 (127018448): ly6/PLAUR domain-containing protein 6 [K25367]
LYPD6B (127018660): ly6/PLAUR domain-containing protein 6B [K25368]
CHRNA1 (127018406): acetylcholine receptor subunit alpha [K04803]
CHRNA2 (127014181): LOW QUALITY PROTEIN: neuronal acetylcholine receptor subunit alpha-2 [K04804]
CHRNA3 (127020457): neuronal acetylcholine receptor subunit alpha-3 [K04805]
CHRNA4 (127023152): neuronal acetylcholine receptor subunit alpha-4 isoform X1 [K04806]
CHRNA5 (127020463): neuronal acetylcholine receptor subunit alpha-5 isoform X1 [K04807]
CHRNA6 (127027308): LOW QUALITY PROTEIN: neuronal acetylcholine receptor subunit alpha-6 [K04808]
CHRNA7 (127020565): CHRNA7-FAM7A fusion protein [K04809]
127027589: neuronal acetylcholine receptor subunit alpha-7-like [K04809]
CHRNA9 (127016287): neuronal acetylcholine receptor subunit alpha-9 [K04810]
CHRNA10 (127029429): neuronal acetylcholine receptor subunit alpha-10 [K04811]
CHRNB2 (127026960): neuronal acetylcholine receptor subunit beta-2 [K04813]
CHRNB3 (127027189): neuronal acetylcholine receptor subunit beta-3 [K04814]
CHRNB4 (127020500): neuronal acetylcholine receptor subunit beta-4 [K04815]
CHRND (127020107): acetylcholine receptor subunit delta [K04816]
CHRNG (127020179): acetylcholine receptor subunit gamma [K04818]
P2RX1 (127024397): P2X purinoceptor 1 [K05215]
P2RX4 (127022736): P2X purinoceptor 4 isoform X1 [K05218]
P2RX5 (127024373): P2X purinoceptor 5 [K05219]
P2RX7 (127023008): LOW QUALITY PROTEIN: P2X purinoceptor 7 [K05220]
P2RX6 (127022841): P2X purinoceptor 6 [K05221]
GRIA1 (127021842): glutamate receptor 1 isoform X1 [K05197]
GRIA2 (127016251): glutamate receptor 2 isoform X1 [K05198]
GRIA3 (127019474): glutamate receptor 3 [K05199]
GRIA4 (127023771): glutamate receptor 4 isoform X1 [K05200]
GRIK1 (127015251): glutamate receptor ionotropic, kainate 1 isoform X1 [K05201]
GRIK2 (127015344): glutamate receptor ionotropic, kainate 2 [K05202]
GRIK3 (127025007): glutamate receptor ionotropic, kainate 3 [K05203]
GRIK4 (127025922): glutamate receptor ionotropic, kainate 4 isoform X1 [K05204]
GRID1 (127017739): glutamate receptor ionotropic, delta-1 isoform X1 [K05206]
GRID2 (127015778): glutamate receptor ionotropic, delta-2 isoform X1 [K05207]
GLRA1 (127021902): glycine receptor subunit alpha-1 [K05193]
GLRA2 (127022336): glycine receptor subunit alpha-2 isoform X1 [K05194]
GLRA3 (127015897): glycine receptor subunit alpha-3 isoform X1 [K05195]
GLRB (127015930): glycine receptor subunit beta [K05196]
TRPV1 (127024326): transient receptor potential cation channel subfamily V member 1 [K05222]
TSPO (127020650): translocator protein [K05770]
TSPO2 (127026231): translocator protein 2 [K05770, K28974]
NR3C1 (127021948): glucocorticoid receptor [K05771]
127026750: LOW QUALITY PROTEIN: somatotropin-like [K05438]
GHR (127027516): growth hormone receptor [K05080]
127027958: growth hormone receptor-like [K05080]
THRB (127012736): thyroid hormone receptor beta isoform X1 [K08362]
LEPR (127018947): leptin receptor [K05062]
PRL (127013275): prolactin [K05439]
127029704: prolactin-like [K05439]
PRLR (127027429): prolactin receptor isoform X1 [K05081]
127028018: LOW QUALITY PROTEIN: prolactin receptor-like [K05081]
PGRMC2 (127016087): membrane-associated progesterone receptor component 2 [K17278]
PGRMC1 (127019800): membrane-associated progesterone receptor component 1 isoform X1 [K17278]
TMEM97 (127024619): sigma intracellular receptor 2 [K26171]

[Compounds on the reference map, across all species]
ATP; ADP; UDP; L-Glutamate; Glycine; L-Aspartate; UTP; beta-Alanine; Adenosine; Taurine; 4-Aminobutanoate; Histamine; Tryptamine; Progesterone; Tyramine; L-Cysteate; L-Noradrenaline; Prostaglandin E2; Prostaglandin F2alpha; 1-Acyl-sn-glycerol 3-phosphate; Prostaglandin D2; Cortisol; Serotonin; L-Adrenaline; Sphinganine 1-phosphate; Prostaglandin I2; Morphine; Melatonin; Thyroxine; Acetylcholine; Leukotriene B4; Leukotriene C4; Thromboxane A2; Triiodothyronine; Dopamine; Octopamine; 2-Acetyl-1-alkyl-sn-glycero-3-phosphocholine; Porphyrin; Leukotriene D4; Leukotriene E4; Sphingosine 1-phosphate; Lipoxin A4; Calcitonin; Anandamide; N-Acetylaspartylglutamate; N-Arachidonyldopamine; N-Oleoyldopamine; 2-Arachidonoylglycerol; Endomorphin-1; Endomorphin-2; Bombesin; L-Homocysteic acid; Palmitoylethanolamide
